A KEGG organism pathway
Organism: Prunus mume (Japanese apricot) (Eukaryotes > Plants > Eudicots > Rose family)
Projected from a reference pathway through KEGG orthologs, so not all of it need apply to this organism.

[Reactions]
Plastoquinol + Oxidized plastocyanin => Plastoquinone + Reduced plastocyanin. Plastoquinol + 2 Oxidized plastocyanin + 2 H+ <=> Plastoquinone + 2 Reduced plastocyanin + 4 H+ (R03817, EC 7.1.1.6). Catalysed by cytochrome b6-f complex iron-sulfur subunit: PETC (103329498).
Plastoquinone + H2O => Plastoquinol + Oxygen. 2 H2O + 2 Plastoquinone + 4 hn <=> Oxygen + 2 Plastoquinol (R09503, EC 1.10.3.9). Catalysed by photosystem II P680 reaction center D1 protein: psbA (18667992); photosystem II P680 reaction center D2 protein: psbD (18668017).
Reduced plastocyanin + Oxidized ferredoxin => Oxidized plastocyanin + Reduced ferredoxin. Reduced plastocyanin + Oxidized ferredoxin + hn <=> Oxidized plastocyanin + Reduced ferredoxin (R09542, EC 1.97.1.12). Catalysed by photosystem I P700 chlorophyll a apoprotein A1: psaA (18668025); photosystem I P700 chlorophyll a apoprotein A2: psaB (18668024); photosystem I iron-sulfur center: psaC (18668092).

[Other genes on the map]
psbB (18668058): photosystem II CP47 chlorophyll apoprotein [K02704]
107880794: LOW QUALITY PROTEIN: photosystem II CP43 reaction center protein-like [K02705]
107881089: LOW QUALITY PROTEIN: photosystem II CP43 reaction center protein-like [K02705]
psbC (18668018): photosystem II CP43 chlorophyll apoprotein [K02705]
psbE (18668048): photosystem II cytochrome b559 alpha subunit [K02707]
psbF (18668047): photosystem II cytochrome b559 beta subunit [K02708]
psbH (18668061): photosystem II phosphoprotein [K02709]
psbI (18667998): photosystem II protein I [K02710]
psbJ (18668045): photosystem II protein J [K02711]
psbK (18667997): photosystem II protein K [K02712]
psbL (18668046): photosystem II protein L [K02713]
psbM (18668012): photosystem II protein M [K02714]
103340012: oxygen-evolving enhancer protein 1, chloroplastic [K02716]
PSBP-1 (103328945): oxygen-evolving enhancer protein 2, chloroplastic [K02717]
PPL1 (103332599): psbP-like protein 1, chloroplastic [K02717]
103321041: photosynthetic NDH subunit of lumenal location 3, chloroplastic-like [K08901]
PNSL2 (103321557): photosynthetic NDH subunit of lumenal location 2, chloroplastic [K08901]
103324586: oxygen-evolving enhancer protein 3, chloroplastic [K08901]
PNSL3 (103342490): photosynthetic NDH subunit of lumenal location 3, chloroplastic [K08901]
PSBR (103325873): photosystem II 10 kDa polypeptide, chloroplastic [K03541]
NPQ4 (103319826): photosystem II 22 kDa protein, chloroplastic [K03542]
psbT (18668059): photosystem II protein T [K02718]
PSBW (103334162): photosystem II reaction center W protein, chloroplastic [K02721]
PSBY (103321884): photosystem II core complex proteins psbY, chloroplastic [K02723]
psbZ (18668020): photosystem II protein Z [K02724]
PSB27 (103329547): photosystem II repair protein PSB27-H1, chloroplastic [K08902]
PSB28 (103334405): photosystem II reaction center PSB28 protein, chloroplastic [K08903]
103324271: photosystem I reaction center subunit II, chloroplastic-like [K02692]
PSAE-1 (103334364): photosystem I reaction center subunit IV B, chloroplastic [K02693]
PSAF (103325338): photosystem I reaction center subunit III, chloroplastic [K02694]
PSAG (103344511): photosystem I reaction center subunit V, chloroplastic [K08905]
103327955: photosystem I reaction center subunit VI, chloroplastic [K02695]
psaI (18668041): photosystem I subunit VIII [K02696]
psaJ (18668053): photosystem I subunit IX [K02697]
PSAK (103325184): photosystem I reaction center subunit psaK, chloroplastic [K02698]
PSAL (103318789): photosystem I reaction center subunit XI, chloroplastic [K02699]
PSAN (103327141): photosystem I reaction center subunit N, chloroplastic [K02701]
PSAO (103329109): photosystem I subunit O [K14332]
petA (18668044): cytochrome f [K02634]
petB (18668062): cytochrome b6 [K02635]
petD (18668063): cytochrome b6/f complex subunit IV [K02637]
petG (18668050): cytochrome b6/f complex subunit V [K02640]
petN (18668011): cytochrome b6/f complex subunit VIII [K03689]
PETE1 (103321190): plastocyanin [K02638]
103318897: ferredoxin [K02639]
FDC1 (103324055): ferredoxin [K02639]
FD3 (103328025): ferredoxin, root R-B1 [K02639]
FDC2 (103336918): ferredoxin-1 [K02639]
107880291: ferredoxin, root R-B2-like [K02639]
RFNR2 (103325229): ferredoxin--NADP reductase, root isozyme, chloroplastic [K02641; EC 1.18.1.2]
FNR1 (103340212): ferredoxin--NADP reductase, leaf isozyme, chloroplastic [K02641; EC 1.18.1.2]
CYTC6A (103325434): cytochrome c6, chloroplastic isoform X1 [K08906]
atpE (18668037): ATP synthase CF1 epsilon subunit [K02114]
atpB (18668038): ATP synthase CF1 beta subunit [K02112; EC 7.1.2.2, 7.2.2.1]
ATPC1 (103324541): ATP synthase gamma chain, chloroplastic [K02115]
103326447: ATP synthase gamma chain, chloroplastic-like [K02115]
atpA (18668002): ATP synthase CF1 alpha subunit [K02111; EC 7.1.2.2, 7.2.2.1]
103332167: ATP synthase delta chain, chloroplastic [K02113]
ATPD (103336090): ATP synthase delta chain, chloroplastic [K02113]
PDE334 (107880548): ATP synthase subunit b', chloroplastic [K02109]
atpF (18668003): ATP synthase CF0 subunit I [K02109]
atpH (18668004): ATP synthase CF0 subunit III [K02110]
atpI (18668005): ATP synthase CF0 subunit IV [K02108]

This pathway is Photosynthesis - Prunus mume (Japanese apricot).
KEGG pathway pmum00195
Class: Metabolism > Energy metabolism

[Modules complete in this genome]
F-type ATPase, prokaryotes and chloroplasts (M00157)
Photosystem II (M00161)
Photosystem I (M00163)
